Organism: Utricularia gibba
Source: MapMan bin assignment (PLAZA 5.0)

Multifunctional centrin (1):
unitig_899.g14976

Protein (1):
unitig_899.g14571

UV-damaged protein (UV-DDB) heterodimer (2):
unitig_0.g440, unitig_749.g13805

MapMan bin: DNA damage response > nucleotide excision repair (NER) > global genome nucleotide excision repair (GG-NER)
Identifier: 14.6.1
Parent bin: DNA damage response > nucleotide excision repair (NER)
Child terms with annotated genes: DNA damage response > nucleotide excision repair (NER) > global genome nucleotide excision repair (GG-NER) > multifunctional centrin (CEN1/2) (1); DNA damage response > nucleotide excision repair (NER) > global genome nucleotide excision repair (GG-NER) > DNA repair protein (XPC) (1); DNA damage response > nucleotide excision repair (NER) > global genome nucleotide excision repair (GG-NER) > UV-damaged DNA-binding protein (UV-DDB) heterodimer (2)
